EMBL GEMs Oceanospirillum linum ATCC 11336: Oxidative Phosphorylation
Organism: Oceanospirillum linum ATCC 11336
20 reactions and 38 genes.
The model file names no subsystems; reactions are grouped by the subsystem or pathway that their identifiers have in BiGG, VMH, KEGG or MetaCyc, so a group may be only a fragment of its pathway.

1. ATP synthase (four protons for one ATP) (periplasm) (ATPS4rpp), EC 3.6.3.14
   ADP [cytosol] + Phosphate [cytosol] + 4 H+ [periplasm] => ATP [cytosol] + 3 H+ [cytosol] + H2O [cytosol]
   Genes: WP_028299499.1 and WP_078319713.1 and WP_078319714.1 and WP_078319715.1 and WP_078319716.1 and WP_078319717.1 and WP_078319718.1 and WP_078319719.1

2. Cytochrome oxidase bd (ubiquinol-8: 2 protons) (periplasm) (CYTBDpp)
   2 H+ [cytosol] + 0.5 O2 [cytosol] + Ubiquinol-8 [cytosol] => H2O [cytosol] + Ubiquinone-8 [cytosol] + 2 H+ [periplasm]
   Genes: WP_078319616.1 and WP_078319617.1

3. Glycerol-3-phosphate dehydrogenase (ubiquinone-8) (G3PD5)
   Glycerol 3-phosphate + Ubiquinone-8 => Dihydroxyacetone phosphate + Ubiquinol-8  (cytosol)
   Genes: WP_078319130.1

4. Glycerol-3-phosphate dehydrogenase (menaquinone-8) (G3PD6)
   Glycerol 3-phosphate + Menaquinone 8 => Dihydroxyacetone phosphate + Menaquinol 8  (cytosol)
   Genes: WP_078319130.1

5. Glucose dehydrogenase (ubiquinone-8 as acceptor) (periplasm) (GLCDpp)
   Ubiquinone-8 [cytosol] + D-Glucose [periplasm] + H2O [periplasm] => Ubiquinol-8 [cytosol] + D-Gluconate [periplasm] + H+ [periplasm]
   Genes: WP_078318934.1

6. L-Lactate dehydrogenase (ubiquinone) (L_LACD2), EC 1.1.2.3
   L-Lactate + Ubiquinone-8 => Pyruvate + Ubiquinol-8  (cytosol)
   Genes: WP_077242634.1 or (WP_078319545.1 and WP_078319546.1 and WP_078319547.1)

7. L-Lactate dehydrogenase (menaquinone) (L_LACD3), EC 1.1.2.3
   L-Lactate + Menaquinone 8 => Menaquinol 8 + Pyruvate  (cytosol)
   Genes: WP_077242634.1 or (WP_078319545.1 and WP_078319546.1 and WP_078319547.1)

8. NADH dehydrogenase (menaquinone-8 & 0 protons) (NADH10)
   H+ + Menaquinone 8 + NADH => Menaquinol 8 + NAD+  (cytosol)
   Genes: WP_078319092.1 or WP_078319139.1

9. NADH dehydrogenase (ubiquinone-8 ) (NADH5)
   H+ + NADH + Ubiquinone-8 => NAD+ + Ubiquinol-8  (cytosol)
   Genes: WP_078319139.1

10. NADPH Quinone Reductase (Ubiquinone-8) (NADPHQR2)
   H+ + NADPH + Ubiquinone-8 => NADP+ + Ubiquinol-8  (cytosol)
   Genes: WP_078320196.1

11. NADPH Quinone Reductase (Menaquinone-8) (NADPHQR3)
   H+ + Menaquinone 8 + NADPH => Menaquinol 8 + NADP+  (cytosol)
   Genes: WP_078319092.1

12. NAD transhydrogenase (NADTRHD), EC 1.6.1.3
   NAD+ + NADPH => NADH + NADP+  (cytosol)
   Genes: WP_077242701.1

13. QRr
   H+ + NADPH + Ubiquinone => NADP+ + Ubiquinol  (cytosol)
   Genes: WP_077243305.1

14. Succinate dehydrogenase (irreversible) (SUCDi)
   Ubiquinone-8 + Succinate => Fumarate + Ubiquinol-8  (cytosol)
   Genes: WP_077242784.1 and WP_077242785.1 and WP_077242786.1 and WP_077242787.1

15. Thioredoxin reductase (NADPH) (TRDR), EC 1.8.1.9
   H+ + NADPH + Oxidized thioredoxin => NADP+ + Reduced thioredoxin  (cytosol)
   Genes: WP_077242886.1 or WP_077243162.1 or WP_078319529.1 or WP_078319763.1 or WP_078320870.1 or (WP_078319470.1 and WP_078320870.1) or (WP_078319763.1 and WP_078320870.1)

16. CYO1b
   0.5 O2 + 2 Ferrocytochrome c C42H53FeN8O6S2 => H2O + 2 Ferricytochrome c  (cytosol)
   Genes: WP_078320045.1 and WP_078320046.1 and WP_078320047.1 and WP_078320048.1

17. CYO1 KT (CYO1_KT)
   2 H+ [cytosol] + Ubiquinol-8 [cytosol] + 2 Ferricytochrome c [cytosol] => Ubiquinone-8 [cytosol] + 2 H+ [periplasm] + 2 Ferrocytochrome c C42H53FeN8O6S2 [cytosol]
   Genes: WP_077242875.1 and WP_077242876.1 and WP_077242877.1

18. Glycerol-3-phosphate dehydrogenase (demethylmenaquinone-8) (G3PD7), EC 1.1.99.5
   2-Demethylmenaquinone 8 + Glycerol 3-phosphate => 2-Demethylmenaquinol 8 + Dihydroxyacetone phosphate  (cytosol)
   Genes: WP_078319130.1

19. Tetrathionate Dehydrogenase Demethylmenaquinol 8 periplasm (TETDHpp2)
   2-Demethylmenaquinol 8 [cytosol] + Tetrathionate [periplasm] => 2-Demethylmenaquinone 8 [cytosol] + 2 H+ [periplasm] + 2 Thiosulfate [periplasm]

20. NADH dehydrogenase (demethylmenaquinone-8 & 0 protons) (NADH9)
   2-Demethylmenaquinone 8 + H+ + NADH => 2-Demethylmenaquinol 8 + NAD+  (cytosol)
   Genes: WP_078319139.1

Genes: WP_028299499.1, WP_078319713.1, WP_078319714.1, WP_078319715.1, WP_078319716.1, WP_078319717.1, WP_078319718.1, WP_078319719.1, WP_078320045.1, WP_078320046.1, WP_078320047.1, WP_078320048.1, WP_077242875.1, WP_077242876.1, WP_077242877.1, WP_078319616.1, WP_078319617.1, WP_078319130.1, WP_078318934.1, WP_077242634.1, WP_078319545.1, WP_078319546.1, WP_078319547.1, WP_078319092.1, WP_078319139.1, WP_078320196.1, WP_077242701.1, WP_077243305.1, WP_077242784.1, WP_077242785.1, WP_077242786.1, WP_077242787.1, WP_077242886.1, WP_077243162.1, WP_078319529.1, WP_078319763.1, WP_078320870.1, WP_078319470.1